A KEGG organism pathway
Organism: Mesoterricola silvestris (Prokaryotes > Bacteria > Acidobacteriota > Mesoterricola)
Derived from the reference map by orthology, which does not show that the pathway is active here.
Only part of this genome's gene assignments is listed here.

## Reaction sequence 1
(1) Acetyl-CoA <=> Acetyl phosphate. Acetyl-CoA + Orthophosphate <=> CoA + Acetyl phosphate (R00230, EC 2.3.1.8). Catalysed by phosphate acetyltransferase: pta (METEAL_06000).
(2) Acetyl phosphate <=> Acetate. ATP + Acetate <=> ADP + Acetyl phosphate (R00315, EC 2.7.2.1). Catalysed by acetate kinase: ackA_1 (METEAL_09200), ackA_2 (METEAL_10910).

## Reaction sequence 2 (genes listed for only part of it)
(1) Acetyl-CoA => Pyruvate. 2 Reduced ferredoxin + Acetyl-CoA + CO2 + 2 H+ <=> 2 Oxidized ferredoxin + Pyruvate + CoA (R01196, EC 1.2.7.1, 1.2.7.11). Catalysed by 2-oxoglutarate/2-oxoacid ferredoxin oxidoreductase subunit alpha: METEAL_25950, METEAL_31500, METEAL_38170; 2-oxoglutarate/2-oxoacid ferredoxin oxidoreductase subunit beta: METEAL_25960, METEAL_38180; pyruvate-ferredoxin/flavodoxin oxidoreductase: nifJ (METEAL_29990). Alternatively: Pyruvate + CoA + Oxidized flavodoxin <=> Acetyl-CoA + CO2 + Reduced flavodoxin (R10866, EC 1.2.8.1). Catalysed by pyruvate-ferredoxin/flavodoxin oxidoreductase: nifJ.
(2) Pyruvate => Phosphoenolpyruvate. ATP + Pyruvate + Orthophosphate <=> AMP + Phosphoenolpyruvate + Diphosphate (R00206, EC 2.7.9.1). Catalysed by pyruvate, orthophosphate dikinase: ppdK (METEAL_26780).
(3) Phosphoenolpyruvate => Oxaloacetate. Reaction R00345.
Alternative to steps 2-3: Pyruvate => Oxaloacetate. ATP + Pyruvate + HCO3- <=> ADP + Orthophosphate + Oxaloacetate (R00344, EC 6.4.1.1). Catalysed by pyruvate carboxylase subunit B: METEAL_12390.
(4) Oxaloacetate => (S)-Malate. Reaction R00342.
(5) (S)-Malate <=> Fumarate. (S)-Malate <=> Fumarate + H2O (R01082, EC 4.2.1.2). Catalysed by fumarate hydratase subunit alpha: METEAL_25300; fumarate hydratase subunit beta: METEAL_25290.
(6) Fumarate <=> Succinate. Quinone + Succinate <=> Hydroquinone + Fumarate (R02164, EC 1.3.5.1). Catalysed by succinate dehydrogenase flavoprotein subunit: sdhA (METEAL_22480); succinate dehydrogenase iron-sulfur subunit: METEAL_22490; succinate dehydrogenase cytochrome b subunit: sdhC (METEAL_22470).
(7) Succinate => Succinyl-CoA. ATP + Succinate + CoA <=> ADP + Orthophosphate + Succinyl-CoA (R00405, EC 6.2.1.5). Catalysed by succinyl-CoA synthetase alpha subunit: sucD (METEAL_22560); succinyl-CoA synthetase beta subunit: sucC (METEAL_22580).
(8) Succinyl-CoA => 2-Oxoglutarate. 2 Reduced ferredoxin + Succinyl-CoA + CO2 + 2 H+ <=> 2 Oxidized ferredoxin + 2-Oxoglutarate + CoA (R01197, EC 1.2.7.11, 1.2.7.3). Catalysed by 2-oxoglutarate/2-oxoacid ferredoxin oxidoreductase subunit alpha: METEAL_25950, METEAL_31500, METEAL_38170; 2-oxoglutarate/2-oxoacid ferredoxin oxidoreductase subunit beta: METEAL_25960, METEAL_38180.
(9) 2-Oxoglutarate => Isocitrate. Isocitrate + NADP+ <=> 2-Oxoglutarate + CO2 + NADPH + H+ (R00267, EC 1.1.1.42). Catalysed by isocitrate dehydrogenase: icd (METEAL_20330).
(10) Isocitrate => cis-Aconitate. Isocitrate <=> cis-Aconitate + H2O (R01900, EC 4.2.1.3). Catalysed by aconitate hydratase 2 / 2-methylisocitrate dehydratase: acnB (METEAL_12250).
(11) cis-Aconitate => Citrate. Citrate <=> cis-Aconitate + H2O (R01325, EC 4.2.1.3). Catalysed by aconitate hydratase 2 / 2-methylisocitrate dehydratase: acnB.
(12) Citrate => (3S)-Citryl-CoA. Reaction R01322.
(13) (3S)-Citryl-CoA => Oxaloacetate + Acetyl-CoA. Reaction R00354.

## Further reactions
Acetyl-CoA => Malonyl-CoA. ATP + Acetyl-CoA + HCO3- <=> ADP + Orthophosphate + Malonyl-CoA (R00742, EC 6.4.1.2). Catalysed by acetyl-CoA carboxylase, biotin carboxylase subunit: METEAL_04130, accC (METEAL_08020), METEAL_16100; acetyl-CoA carboxylase carboxyl transferase subunit alpha: accA (METEAL_22280); acetyl-CoA carboxylase carboxyl transferase subunit beta: accD (METEAL_41620); acetyl-CoA carboxylase biotin carboxyl carrier protein: METEAL_08030.
Propanoyl-CoA => (S)-Methylmalonyl-CoA. ATP + Propanoyl-CoA + HCO3- <=> ADP + Orthophosphate + (S)-Methylmalonyl-CoA (R01859, EC 6.4.1.3). Catalysed by propionyl-CoA carboxylase: METEAL_11950.
(S)-Methylmalonyl-CoA => (R)-Methylmalonyl-CoA. (R)-Methylmalonyl-CoA <=> (S)-Methylmalonyl-CoA (R02765, EC 5.1.99.1). Catalysed by methylmalonyl-CoA/ethylmalonyl-CoA epimerase: mceE (METEAL_39570).
(R)-Methylmalonyl-CoA <=> Succinyl-CoA (R00833, EC 5.4.99.2). Catalysed by methylmalonyl-CoA mutase, N-terminal domain: METEAL_22860; methylmalonyl-CoA mutase, C-terminal domain: METEAL_25910.
Acetoacetyl-CoA => Acetyl-CoA. 2 Acetyl-CoA <=> CoA + Acetoacetyl-CoA (R00238, EC 2.3.1.9). Catalysed by acetyl-CoA C-acetyltransferase: METEAL_04090, METEAL_05070, METEAL_32090.
Formate + Tetrahydrofolate => 10-Formyltetrahydrofolate. Tetrahydrofolate + Formate + ATP <=> ADP + Orthophosphate + 10-Formyltetrahydrofolate (R00943, EC 6.3.4.3). Catalysed by formate--tetrahydrofolate ligase: fhs (METEAL_29890).
10-Formyltetrahydrofolate => 5,10-Methenyltetrahydrofolate. 5,10-Methenyltetrahydrofolate + H2O <=> 10-Formyltetrahydrofolate + H+ (R01655, EC 3.5.4.9). Catalysed by methylenetetrahydrofolate dehydrogenase (NADP+) / methenyltetrahydrofolate cyclohydrolase: folD_1 (METEAL_00740), folD_2 (METEAL_39200).
5,10-Methenyltetrahydrofolate => 5,10-Methylenetetrahydrofolate. 5,10-Methylenetetrahydrofolate + NADP+ <=> 5,10-Methenyltetrahydrofolate + NADPH (R01220, EC 1.5.1.5). Catalysed by methylenetetrahydrofolate dehydrogenase (NADP+) / methenyltetrahydrofolate cyclohydrolase: folD_1, folD_2.
Fumarate <=> Succinate. Succinate + 2 Ferricytochrome c <=> Fumarate + 2 Ferrocytochrome c (R13137, EC 1.3.2.4). Catalysed by fumarate reductase (cytochrome): METEAL_10940.
Acetate => Acetyl-CoA. ATP + Acetate + CoA <=> AMP + Diphosphate + Acetyl-CoA (R00235, EC 6.2.1.1). Catalysed by acetyl-CoA synthetase: acsA2 (METEAL_36420), METEAL_36490.

The pathway described above: Carbon fixation pathways in prokaryotes - Mesoterricola silvestris
KEGG pathway msil00720
Class: Metabolism > Energy metabolism

Carbon fixation is an important pathway for autotrophs living in various environments. Plants and cyanobacteria fix CO2 as organic compounds using solar energy mainly by the reductive pentose phosphate cycle (also called Calvin cycle, Calvin-Benson cycle, or Calvin-Benson-Bassham cycle). There are, at least, five additional carbon fixation pathways known to exist in autotrophic bacteria and archaea, which differ in reducing compounds, energy source, and oxygen sensitivity of enzymes. (i) The reductive citric acid cycle (Arnon-Buchanan cycle) is found in microaerophiles and anaerobes, such as green sulfur bacteria. In one complete turn of this cycle, four molecules of CO2 are fixed by the enzymes that are sensitive to oxygen, resulting in the production of one molecule of oxaloacetate, which is itself an intermediate of the cycle. (ii) The reductive acetyl-CoA pathway (Wood-Ljungdahl pathway) is found in strictly anaerobic bacteria and archaea (Proteobacteria, Planctomycetes, Spirochaetes, and Euryarchaeota), some of which are methane-forming. A bifunctional enzyme, carbon monoxide dehydrogenase/acetyl-CoA synthase, catalyzes the reactions from CO2 to CO and from CO2 to a methyl group, and then to generate acetyl-CoA. (iii) The 3-hydroxypropionate bicycle is found in some green non-sulphur bacteria of the family Chloroflexaceae. In one complete turn of this bicycle, three molecules of bicarbonate are converted into one molecule of pyruvate. In addition, this bicycle provides the secondary benefit of useful intermediates for biosynthesis: acetyl-CoA, glyoxylate, and succinyl-CoA. (iv) The hydroxypropionate-hydroxybutyrate cycle is found in aerobic Crenarchaeota, Acidianus, Metallosphaera, and Sulfolobales. Some of the intermediates and the carboxylation reactions are the same as in the 3-hydroxypropionate bicycle. One complete turn of this cycle generates two molecules of acetyl-CoA, one of which is reutilized in the the cycle and the other is removed for cell material biosynthesis. (v) The dicarboxylate-hydroxybutyrate cycle was named after its intermediates: succinate (a kind of dicarboxylate) and hydroxybutyrate. This cycle has been found only in Ignicoccus hospitals, a strictly anaerobic hyperthermophilic archaea. Recent genome study suggests that this cycle may exist in Desulfurococcales (to which Ignicoccus belongs) and Thermoproteales (a taxon close to the origin of archaea). The first half of the cycle, from acetyl-CoA to succinate-CoA, corresponds to the reductive citric acid cycle and the latter half of the cycle, from succinate-CoA to two molecules of acetyl-CoA, corresponds to the hydroxypropionate-hydroxybutyrate cycle.

## Modules complete in this genome
Phosphate acetyltransferase-acetate kinase pathway, acetyl-CoA => acetate (M00579)
